L-homocysteine biosynthesis in Lacunisphaera limnophila

Class: Amino-acid biosynthesis. Proteins placed by automatic annotation (unreviewed entries).

Sub-pathway: L-homocysteine from S-adenosyl-L-homocysteine
Step 1 of 1: adenosylhomocysteinase (EC 3.13.2.1). Genes: ahcY (Verru16b_03387, A0A1D8AZG3)
  S-adenosyl-L-homocysteine + H2O = L-homocysteine + adenosine [RHEA:21708]
